A KEGG organism pathway
Organism: Azospira oryzae (Prokaryotes > Bacteria > Betaproteobacteria > Azospira)
Derived from the reference map by orthology, which does not show that the pathway is active here.

## Reaction sequence 1
Step 1: Acetyl-CoA + Oxaloacetate <=> Citrate. Citrate + CoA <=> Acetyl-CoA + H2O + Oxaloacetate (R00351, EC 2.3.3.1). Catalysed by citrate synthase: Dsui_2216.
Step 2: Citrate <=> cis-Aconitate. Citrate <=> cis-Aconitate + H2O (R01325, EC 4.2.1.3). Catalysed by aconitate hydratase: Dsui_2347; aconitate hydratase 2 / 2-methylisocitrate dehydratase: Dsui_2205.
Step 3: cis-Aconitate <=> Isocitrate. Isocitrate <=> cis-Aconitate + H2O (R01900, EC 4.2.1.3). Catalysed by aconitate hydratase: Dsui_2347; aconitate hydratase 2 / 2-methylisocitrate dehydratase: Dsui_2205.
Step 4: Isocitrate => Glyoxylate. Isocitrate <=> Succinate + Glyoxylate (R00479, EC 4.1.3.1). Catalysed by isocitrate/methylisocitrate lyase: Dsui_0011.
Step 5: Acetyl-CoA + Glyoxylate <=> (S)-Malate. (S)-Malate + CoA <=> Acetyl-CoA + H2O + Glyoxylate (R00472, EC 2.3.3.9). Catalysed by malate synthase: Dsui_0019.
Step 6: (S)-Malate <=> Oxaloacetate. (S)-Malate + NAD+ <=> Oxaloacetate + NADH + H+ (R00342, EC 1.1.1.37). Catalysed by malate dehydrogenase: Dsui_2209.

## Reaction sequence 2 (genes listed for only part of it)
Step 1: Propanoyl-CoA => (S)-Methylmalonyl-CoA. ATP + Propanoyl-CoA + HCO3- <=> ADP + Orthophosphate + (S)-Methylmalonyl-CoA (R01859, EC 6.4.1.3). Catalysed by propionyl-CoA carboxylase alpha subunit: Dsui_0516; propionyl-CoA carboxylase beta subunit: Dsui_0517.
Step 2: (S)-Methylmalonyl-CoA => (R)-Methylmalonyl-CoA. Reaction R02765. No gene is listed for this step.
Step 3: (R)-Methylmalonyl-CoA <=> Succinyl-CoA (R00833, EC 5.4.99.2). Catalysed by methylmalonyl-CoA mutase: Dsui_0519.

## Further reactions
Acetyl-CoA => Acetoacetyl-CoA. 2 Acetyl-CoA <=> CoA + Acetoacetyl-CoA (R00238, EC 2.3.1.9). Catalysed by acetyl-CoA C-acetyltransferase: Dsui_0325, Dsui_0976, Dsui_3239.
Acetoacetyl-CoA => (R)-3-Hydroxybutanoyl-CoA. (R)-3-Hydroxybutanoyl-CoA + NADP+ <=> Acetoacetyl-CoA + NADPH + H+ (R01977, EC 1.1.1.36). Catalysed by acetoacetyl-CoA reductase: Dsui_0780, Dsui_2538.
(R)-3-Hydroxybutanoyl-CoA => Crotonoyl-CoA. (R)-3-Hydroxybutanoyl-CoA <=> Crotonoyl-CoA + H2O (R03027, EC 4.2.1.55). Catalysed by 3-hydroxybutyryl-CoA dehydratase: Dsui_1352.
2-Phosphoglycolate => Glycolate. 2-Phosphoglycolate + H2O <=> Glycolate + Orthophosphate (R01334, EC 3.1.3.18). Catalysed by phosphoglycolate phosphatase: Dsui_0220, Dsui_2438.
Glycolate + Oxygen <=> Glyoxylate + Hydrogen peroxide (R00475, EC 1.1.3.15). Catalysed by glycolate dehydrogenase FAD-linked subunit: Dsui_3415; glycolate dehydrogenase FAD-binding subunit: Dsui_3414; glycolate dehydrogenase iron-sulfur subunit: Dsui_3413.
Glycine => L-Serine. 5,10-Methylenetetrahydrofolate + Glycine + H2O <=> Tetrahydrofolate + L-Serine (R00945, EC 2.1.2.1). Catalysed by glycine hydroxymethyltransferase: Dsui_1265, Dsui_2254.
Hydroxypyruvate => D-Glycerate. D-Glycerate + NAD+ <=> Hydroxypyruvate + NADH + H+ (R01388, EC 1.1.1.29). Catalysed by glycerate dehydrogenase: Dsui_0124.
Glycine => Ammonia. Glycine + Tetrahydrofolate + NAD+ <=> 5,10-Methylenetetrahydrofolate + Ammonia + CO2 + NADH + H+ (R01221, EC 1.4.1.27). Catalysed by glycine cleavage system P protein (glycine dehydrogenase): Dsui_2737; dihydrolipoyl dehydrogenase: Dsui_2219, Dsui_1576; glycine cleavage system T protein (aminomethyltransferase): Dsui_2735; glycine cleavage system H protein: Dsui_2736.
Formate <=> CO2. Formate + NAD+ <=> H+ + CO2 + NADH (R00519, EC 1.17.1.9). Catalysed by formate dehydrogenase major subunit: Dsui_3282; formate dehydrogenase iron-sulfur subunit: Dsui_3281; formate dehydrogenase subunit gamma: Dsui_3280.
Glycolate => Glyoxylate. Glycolate + Acceptor <=> Glyoxylate + Reduced acceptor (R00476, EC 1.1.99.14). Catalysed by glycolate dehydrogenase FAD-linked subunit: Dsui_3415; glycolate dehydrogenase FAD-binding subunit: Dsui_3414; glycolate dehydrogenase iron-sulfur subunit: Dsui_3413.
Glycolate <=> Glyoxylate. Glycolate + NAD+ <=> Glyoxylate + NADH + H+ (R00717, EC 1.1.1.29). Catalysed by glycerate dehydrogenase: Dsui_0124.
L-Glutamate => L-Glutamine. ATP + L-Glutamate + Ammonia <=> ADP + Orthophosphate + L-Glutamine (R00253, EC 6.3.1.2). Catalysed by glutamine synthetase: Dsui_1048.
Hydroxypyruvate <=> 2-Hydroxy-3-oxopropanoate (R01394, EC 5.3.1.22). Catalysed by hydroxypyruvate isomerase: Dsui_3423.
D-Glycerate <=> 2-Hydroxy-3-oxopropanoate. D-Glycerate + NAD+ <=> 2-Hydroxy-3-oxopropanoate + NADH + H+ (R01745, EC 1.1.1.60). Catalysed by 2-hydroxy-3-oxopropionate reductase: Dsui_3436, Dsui_3438.
D-Glycerate <=> 2-Hydroxy-3-oxopropanoate. D-Glycerate + NADP+ <=> 2-Hydroxy-3-oxopropanoate + NADPH + H+ (R01747, EC 1.1.1.60). Catalysed by 2-hydroxy-3-oxopropionate reductase: Dsui_3436, Dsui_3438.
D-Glycerate => 2-Phospho-D-glycerate. D-Glycerate + ATP <=> 2-Phospho-D-glycerate + ADP (R08572, EC 2.7.1.165). Catalysed by glycerate 2-kinase: Dsui_3421.
Acetate => Acetyl-CoA. ATP + Acetate + CoA <=> AMP + Diphosphate + Acetyl-CoA (R00235, EC 6.2.1.1). Catalysed by acetyl-CoA synthetase: Dsui_2003, Dsui_2187.
N-Formylderivatives => Formate. 10-Formyltetrahydrofolate + H2O <=> Formate + Tetrahydrofolate (R00944, EC 3.5.1.10). Catalysed by formyltetrahydrofolate deformylase: Dsui_0762.

This pathway is Glyoxylate and dicarboxylate metabolism - Azospira oryzae.
KEGG pathway dsu00630
Class: Metabolism > Carbohydrate metabolism

## Modules complete in this genome
Glyoxylate cycle (M00012)
Glycine cleavage system (M00621)
